One subsystem of AGORA2 Brachyspira aalborgi PC3714II, a genome-scale metabolic model of Brachyspira aalborgi PC3714II, version 2.01: 28 reactions and 27 genes.

1. 6-phospho-beta-glucosidase, EC 3.2.1.86
   H2O + Salicin 6-phosphate -> 2-(Hydroxymethyl)phenol + D-Glucose 6-phosphate  (cytosol)
   Genes: Brachyspira_aalborgi_PC3714II__.RAST.CDS.1350

2. alpha-D-Glucose 6-phosphate ketol-isomerase, EC 5.3.1.9
   D-Glucose 6-phosphate <-> beta-D-glucose 6-phosphate  (cytosol)
   Genes: Brachyspira_aalborgi_PC3714II__.RAST.CDS.963

3. beta-D-Glucose 6-phosphate ketol-isomerase, EC 5.3.1.9
   beta-D-glucose 6-phosphate <-> D-Fructose 6-phosphate  (cytosol)
   Genes: Brachyspira_aalborgi_PC3714II__.RAST.CDS.963

4. Phosphofructokinase, EC 2.7.1.11
   ATP + D-Fructose 6-phosphate -> ADP + D-Fructose 1,6-bisphosphate + H+  (cytosol)
   Genes: Brachyspira_aalborgi_PC3714II__.RAST.CDS.2507

5. Fructose-Bisphosphate Aldolase, EC 4.1.2.13
   D-Fructose 1,6-bisphosphate <-> Dihydroxyacetone phosphate + Glyceraldehyde 3-phosphate  (cytosol)
   Genes: Brachyspira_aalborgi_PC3714II__.RAST.CDS.1882 or Brachyspira_aalborgi_PC3714II__.RAST.CDS.195

6. Triose-Phosphate Isomerase, EC 5.3.1.1
   Dihydroxyacetone phosphate <-> Glyceraldehyde 3-phosphate  (cytosol)
   Genes: Brachyspira_aalborgi_PC3714II__.RAST.CDS.128

7. Glyceraldehyde-3-Phosphate Dehydrogenase, EC 1.2.1.12, 1.2.1.59
   Glyceraldehyde 3-phosphate + NAD+ + phosphate <-> 3-Phospho-D-glyceroyl phosphate + H+ + NADH  (cytosol)
   Genes: Brachyspira_aalborgi_PC3714II__.RAST.CDS.2204

8. Phosphoglycerate Kinase, EC 2.7.2.3
   3-Phospho-D-glycerate + ATP <-> 3-Phospho-D-glyceroyl phosphate + ADP  (cytosol)
   Genes: Brachyspira_aalborgi_PC3714II__.RAST.CDS.2205

9. Fructose-Bisphosphatase, EC 3.1.3.11
   D-Fructose 1,6-bisphosphate + H2O -> D-Fructose 6-phosphate + phosphate  (cytosol)
   Genes: Brachyspira_aalborgi_PC3714II__.RAST.CDS.1625

10. Glucose-6-Phosphate Isomerase, EC 5.3.1.9
   D-Glucose 6-phosphate <-> D-Fructose 6-phosphate  (cytosol)
   Genes: Brachyspira_aalborgi_PC3714II__.RAST.CDS.963

11. phosphoglucomutase, EC 5.4.2.2
   beta D-Glucose 1-phosphate <-> beta-D-glucose 6-phosphate  (cytosol)
   Genes: Brachyspira_aalborgi_PC3714II__.RAST.CDS.1780

12. Phosphoglucomutase, EC 5.4.2.2, 5.4.2.5, 5.4.2.8
   D-Glucose 1-phosphate <-> D-Glucose 6-phosphate  (cytosol)
   Genes: Brachyspira_aalborgi_PC3714II__.RAST.CDS.14

13. Salicin 6 phosphate glucohydrolase, EC 3.2.1.86
   H2O + Salicin 6-phosphate -> 2-(Hydroxymethyl)phenol + beta-D-glucose 6-phosphate  (cytosol)
   Genes: Brachyspira_aalborgi_PC3714II__.RAST.CDS.1350

14. Arbutin 6-phosphate glucohydrolase, EC 3.2.1.86
   Arbutin 6-phosphate + H2O -> D-Glucose 6-phosphate + Hydroquinone  (cytosol)
   Genes: Brachyspira_aalborgi_PC3714II__.RAST.CDS.1350

15. Arbutin 6-phosphate glucohydrolase, EC 3.2.1.86
   Arbutin 6-phosphate + H2O -> beta-D-glucose 6-phosphate + Hydroquinone  (cytosol)
   Genes: Brachyspira_aalborgi_PC3714II__.RAST.CDS.1350

16. alcohol dehydrogenase (ethanol), EC 1.1.1.1, 1.1.1.71
   Ethanol + NAD+ <-> Acetaldehyde + H+ + NADH  (cytosol)
   Genes: Brachyspira_aalborgi_PC3714II__.RAST.CDS.849 or Brachyspira_aalborgi_PC3714II__.RAST.CDS.1890 or Brachyspira_aalborgi_PC3714II__.RAST.CDS.375 or Brachyspira_aalborgi_PC3714II__.RAST.CDS.1686

17. 6-phospho-beta-glucosidase, EC 3.2.1.86
   6-Phospho-beta-D-glucosyl-(1,4)-D-glucose + H2O -> D-Glucose 6-phosphate + D-glucose  (cytosol)
   Genes: Brachyspira_aalborgi_PC3714II__.RAST.CDS.1350

18. aldose 1-epimerase (glucose), reversible, EC 5.1.3.3
   beta D-glucose <-> D-glucose  (cytosol)
   Genes: Brachyspira_aalborgi_PC3714II__.RAST.CDS.1314

19. Hexokinase (D-Glucose:ATP), EC 2.7.1.1, 2.7.1.2
   ATP + D-glucose -> ADP + D-Glucose 6-phosphate + H+  (cytosol)
   Genes: Brachyspira_aalborgi_PC3714II__.RAST.CDS.822

20. Enolase, EC 4.2.1.11
   D-Glycerate 2-phosphate <-> H2O + Phosphoenolpyruvate  (cytosol)
   Genes: Brachyspira_aalborgi_PC3714II__.RAST.CDS.656

21. Pyruvate Kinase, EC 2.7.1.40
   ADP + H+ + Phosphoenolpyruvate -> ATP + Pyruvate  (cytosol)
   Genes: Brachyspira_aalborgi_PC3714II__.RAST.CDS.572

22. L-Lactate Dehydrogenase, EC 1.1.1.27
   L-lactate + NAD+ <-> H+ + NADH + Pyruvate  (cytosol)
   Genes: Brachyspira_aalborgi_PC3714II__.RAST.CDS.759 or Brachyspira_aalborgi_PC3714II__.RAST.CDS.2564 or Brachyspira_aalborgi_PC3714II__.RAST.CDS.30 or Brachyspira_aalborgi_PC3714II__.RAST.CDS.1092

23. Pyruvate,phosphate dikinase., EC 2.7.9.1
   ATP + phosphate + Pyruvate -> AMP + H+ + Phosphoenolpyruvate + Diphosphate  (cytosol)
   Genes: Brachyspira_aalborgi_PC3714II__.RAST.CDS.137

24. glucose-1-phosphate adenylyltransferase, EC 2.7.7.27
   ATP + D-Glucose 1-phosphate + H+ -> ADP alpha-D-glucoside(2-) + Diphosphate  (cytosol)
   Genes: unknown gene and Brachyspira_aalborgi_PC3714II__.RAST.CDS.213

25. ATPD-glucose 6-phosphotransferase, EC 2.7.1.1
   ATP + beta D-glucose -> ADP + beta-D-glucose 6-phosphate + H+  (cytosol)
   Genes: Brachyspira_aalborgi_PC3714II__.RAST.CDS.822

26. Phosphoenolpyruvate Carboxykinase (GTP), EC 4.1.1.32
   GTP + Oxaloacetate -> CO2 + GDP + Phosphoenolpyruvate  (cytosol)
   Genes: Brachyspira_aalborgi_PC3714II__.RAST.CDS.1027

27. Phosphofructokinase, EC 2.7.1.11
   ATP + D-Tagatose 6-phosphate -> ADP + H+ + D-Tagatose 1,6-biphosphate  (cytosol)
   Genes: Brachyspira_aalborgi_PC3714II__.RAST.CDS.2507

28. Phosphoglycerate Mutase, EC 5.4.2.1, 5.4.2.11, 5.4.2.12
   D-Glycerate 2-phosphate <-> 3-Phospho-D-glycerate  (cytosol)
   Genes: Brachyspira_aalborgi_PC3714II__.RAST.CDS.399

Genes: Brachyspira_aalborgi_PC3714II__.RAST.CDS.1350, Brachyspira_aalborgi_PC3714II__.RAST.CDS.849, Brachyspira_aalborgi_PC3714II__.RAST.CDS.1890, Brachyspira_aalborgi_PC3714II__.RAST.CDS.375, Brachyspira_aalborgi_PC3714II__.RAST.CDS.1686, Brachyspira_aalborgi_PC3714II__.RAST.CDS.656, Brachyspira_aalborgi_PC3714II__.RAST.CDS.1882, Brachyspira_aalborgi_PC3714II__.RAST.CDS.195, Brachyspira_aalborgi_PC3714II__.RAST.CDS.1625, Brachyspira_aalborgi_PC3714II__.RAST.CDS.963, Brachyspira_aalborgi_PC3714II__.RAST.CDS.1314, Brachyspira_aalborgi_PC3714II__.RAST.CDS.2204, Brachyspira_aalborgi_PC3714II__.RAST.CDS.213, Brachyspira_aalborgi_PC3714II__.RAST.CDS.822, Brachyspira_aalborgi_PC3714II__.RAST.CDS.759, Brachyspira_aalborgi_PC3714II__.RAST.CDS.2564, Brachyspira_aalborgi_PC3714II__.RAST.CDS.30, Brachyspira_aalborgi_PC3714II__.RAST.CDS.1092, Brachyspira_aalborgi_PC3714II__.RAST.CDS.1027, Brachyspira_aalborgi_PC3714II__.RAST.CDS.2507, Brachyspira_aalborgi_PC3714II__.RAST.CDS.2205, Brachyspira_aalborgi_PC3714II__.RAST.CDS.399, Brachyspira_aalborgi_PC3714II__.RAST.CDS.14, Brachyspira_aalborgi_PC3714II__.RAST.CDS.1780, Brachyspira_aalborgi_PC3714II__.RAST.CDS.137, Brachyspira_aalborgi_PC3714II__.RAST.CDS.572, Brachyspira_aalborgi_PC3714II__.RAST.CDS.128

Subsystem: Glycolysis/gluconeogenesis